A KEGG organism pathway
Organism: Pestalotiopsis fici (Eukaryotes > Fungi > Ascomycetes > Sordariomycetes)
Genes are placed on KEGG's reference pathway by orthology. The organism may not use every step.

## Interactions and regulation (reference wiring, genes placed by orthology)
PFICI_14313 [PAN2] binds PFICI_02827 [PAN3].
PFICI_09941 [PABPC] activates PFICI_02827 [PAN3] by binding.
PFICI_09941 [PABPC] activates PFICI_11848 [CNOT7_8].

## Genes
PFICI_04628: hypothetical protein [K12584; EC 3.6.1.59]
PFICI_09452: hypothetical protein [K07573]
PFICI_06389: hypothetical protein [K03679]
PFICI_03029: hypothetical protein [K03681]
PFICI_02990: hypothetical protein [K12586]
PFICI_05705: hypothetical protein [K12587]
PFICI_08604: hypothetical protein [K12589]
PFICI_02617: hypothetical protein [K11600]
PFICI_01899: hypothetical protein [K12590]
PFICI_07994: Exosome complex component rrp45 [K03678]
PFICI_01312: Exosome complex exonuclease dis3 [K12585; EC 3.1.13.-]
PFICI_14631: hypothetical protein [K12591; EC 3.1.13.-]
PFICI_02266: hypothetical protein [K12592]
PFICI_09994: hypothetical protein [K03514; EC 2.7.7.19]
PFICI_06849: hypothetical protein [K12597]
PFICI_08821: hypothetical protein [K12598; EC 5.6.2.6]
PFICI_13427: hypothetical protein [K12599; EC 5.6.2.6]
PFICI_05361: hypothetical protein [K12600]
PFICI_08370: Glucose-repressible alcohol dehydrogenase transcriptional effector [K12603; EC 3.1.13.4]
PFICI_10356: hypothetical protein [K12604]
PFICI_04662: hypothetical protein [K12605]
PFICI_13107: hypothetical protein [K12580]
PFICI_10279: hypothetical protein [K10643; EC 2.3.2.27]
PFICI_11848: hypothetical protein [K12581]
PFICI_14283: Cell differentiation protein rcd1 [K12606]
PFICI_08088: ABC transporter ATP-binding protein C20G4.01 [K12608]
PFICI_00513: hypothetical protein [K12609]
PFICI_09941: Polyadenylate-binding protein [K13126]
PFICI_14313: hypothetical protein [K12571; EC 3.1.13.4]
PFICI_02827: hypothetical protein [K12572]
PFICI_12968: hypothetical protein [K12613; EC 3.6.1.62]
PFICI_12226: ATP-dependent RNA helicase DHH1 [K12614; EC 5.6.2.7]
PFICI_14549: hypothetical protein [K12615]
PFICI_04288: hypothetical protein [K12617]
PFICI_10712: hypothetical protein [K12618; EC 3.1.13.-]
PFICI_09052: 5'-3' exoribonuclease 2 [K12619; EC 3.1.13.-]
PFICI_08608: hypothetical protein [K12620]
PFICI_05897: putative U6 snRNA-associated Sm-like protein LSm3 [K12622]
PFICI_05132: U6 snRNA-associated Sm-like protein LSm4 [K12623]
PFICI_00987: U6 snRNA-associated Sm-like protein LSm6 [K12625]
PFICI_02825: hypothetical protein [K12626]
PFICI_00526: U6 snRNA-associated Sm-like protein LSm8 [K12627]
PFICI_01566: Enolase [K01689; EC 4.2.1.11]
PFICI_02333: hypothetical protein [K00850; EC 2.7.1.11]
PFICI_04460: Heat shock protein [K04043]
PFICI_09371: Heat shock protein 60 [K04077; EC 5.6.1.7]

Name of this pathway: RNA degradation - Pestalotiopsis fici
KEGG pathway pfy03018
Class: Genetic Information Processing > Folding, sorting and degradation
